One subsystem of AGORA2 Klebsiella michiganensis MGH87, a genome-scale metabolic model of Klebsiella michiganensis MGH87, version 2.01: 22 reactions and 16 genes.
Reactions are grouped by the subsystem they have in other AGORA2 strains.

reaction | equation | compartment | EC | gene rule | PMID
oxidoreductase | 2-Octaprenyl-3-methyl-6-methoxy-1,4-benzoquinone + NADPH + O2 => H2O + NADP+ + 2-Octaprenyl-3-methyl-5-hydroxy-6-methoxy-1,4-benzoquinone | cytoplasm | 1.14.13.- | Klebsiella_michiganensis_MGH87__.RAST.CDS.643 | -
3-demethylubiquinone-9 3-o-methyltransferase | S-Adenosyl-L-methionine + 2-Octaprenyl-3-methyl-5-hydroxy-6-methoxy-1,4-benzoquinone <=> S-Adenosyl-L-homocysteine + Ubiquinone-8 | cytoplasm | 2.1.1.64 | Klebsiella_michiganensis_MGH87__.RAST.CDS.5665 | -
Chorismate pyruvate lyase | chorismate => 4-hydroxybenzoate + Pyruvate | cytoplasm | 4.1.3.40 | Klebsiella_michiganensis_MGH87__.RAST.CDS.4449 | -
Hydroxybenzoate octaprenyltransferase | 4-hydroxybenzoate + all-trans-Octaprenyl diphosphate => 3-Octaprenyl-4-hydroxybenzoate + Diphosphate | cytoplasm | 2.5.1.39 | Klebsiella_michiganensis_MGH87__.RAST.CDS.4450 | -
Octaprenyl-hydroxybenzoate decarboxylase | 3-Octaprenyl-4-hydroxybenzoate + H+ => 2-Octaprenylphenol + CO2 | cytoplasm | 4.1.1.- | Klebsiella_michiganensis_MGH87__.RAST.CDS.4342 or Klebsiella_michiganensis_MGH87__.RAST.CDS.2769 or Klebsiella_michiganensis_MGH87__.RAST.CDS.5752 | -
R04987 | 2-Octaprenylphenol + H+ + NADPH + O2 => 2-Octaprenyl-6-hydroxyphenol + H2O + NADP+ | cytoplasm | 1.14.13.- | Klebsiella_michiganensis_MGH87__.RAST.CDS.4336 | -
2-octaprenyl-6-hydroxyphenol methylase | 2-Octaprenyl-6-hydroxyphenol + S-Adenosyl-L-methionine => 2-Octaprenyl-6-methoxyphenol + S-Adenosyl-L-homocysteine + H+ | cytoplasm | 2.1.1.222, 2.1.1.64 | Klebsiella_michiganensis_MGH87__.RAST.CDS.5665 | -
2-octaprenyl-6-methoxyphenol hydroxylase | 2-Octaprenyl-6-methoxyphenol + O2 => 2-Octaprenyl-6-methoxy-1,4-benzoquinone + H2O | cytoplasm | 1.14.13.- | Klebsiella_michiganensis_MGH87__.RAST.CDS.3041 | -
2-octaprenyl-6-methoxyphenol hydroxylase (anaerobic) | 2-Octaprenyl-6-methoxyphenol + 2 ATP + 3 H2O + NAD+ => 2-Octaprenyl-6-methoxy-1,4-benzoquinol + 2 ADP + 3 H+ + NADH + 2 phosphate | cytoplasm | 1.14.13.- | - | -
2-Octaprenyl-6-methoxy-benzoquinol methylase | 2-Octaprenyl-6-methoxy-1,4-benzoquinol + S-Adenosyl-L-methionine => 2-Octaprenyl-3-methyl-6-methoxy- 1,4-benzoquinol + S-Adenosyl-L-homocysteine + H+ | cytoplasm | 2.1.1.201 | - | -
2-Octaprenyl-3-methyl-6-methoxy-1,4-benzoquinol hydroxylase (anaerobic) | 2-Octaprenyl-3-methyl-6-methoxy- 1,4-benzoquinol + 2 ATP + 3 H2O + NAD+ => 2-Octaprenyl-3-methyl-5-hydroxy-6-methoxy-1,4-benzoquinol + 2 ADP + 3 H+ + NADH + 2 phosphate | cytoplasm | 1.14.13.- | - | -
3-Dimethylubiquinonol 3-methyltransferase | 2-Octaprenyl-3-methyl-5-hydroxy-6-methoxy-1,4-benzoquinol + S-Adenosyl-L-methionine => S-Adenosyl-L-homocysteine + H+ + Ubiquinol-8 | cytoplasm | 2.1.1.64 | - | -
2-Octaprenylphenol hydroxylase (anaerobic) | 2-Octaprenylphenol + 2 ATP + 3 H2O + NAD+ => 2-Octaprenyl-6-hydroxyphenol + 2 ADP + 3 H+ + NADH + 2 phosphate | cytoplasm | - | - | -
isochorismate synthase | chorismate <=> Isochorismate | cytoplasm | 5.4.99.6 | Klebsiella_michiganensis_MGH87__.RAST.CDS.5695 or Klebsiella_michiganensis_MGH87__.RAST.CDS.565 or Klebsiella_michiganensis_MGH87__.RAST.CDS.5695 | -
2-succinyl-5-enolpyruvyl-6-hydroxy-3-cyclohexene-1-carboxylic-acid synthase | 2-Oxoglutarate + H+ + Isochorismate => 2-Succinyl-5-enolpyruvyl-6-hydroxy-3-cyclohexene-1-carboxylate + CO2 | cytoplasm | 2.2.1.9 | Klebsiella_michiganensis_MGH87__.RAST.CDS.5694 | -
2-succinyl-6-hydroxy-2,4-cyclohexadiene-1-carboxylate synthase | 2-Succinyl-5-enolpyruvyl-6-hydroxy-3-cyclohexene-1-carboxylate => 2-Succinyl-6-hydroxy-2,4-cyclohexadiene-1-carboxylate + Pyruvate | cytoplasm | 4.2.99.20 | Klebsiella_michiganensis_MGH87__.RAST.CDS.5693 | -
O-succinylbenzoate-CoA synthase | 2-Succinyl-6-hydroxy-2,4-cyclohexadiene-1-carboxylate => H2O + o-Succinylbenzoate | cytoplasm | 4.2.1.- | Klebsiella_michiganensis_MGH87__.RAST.CDS.5691 | -
o-succinylbenzoate-CoA ligase | ATP + CoA + o-Succinylbenzoate => AMP + Diphosphate + O-Succinylbenzoyl-CoA | cytoplasm | 6.2.1.26 | Klebsiella_michiganensis_MGH87__.RAST.CDS.5690 | -
1,4-dihydroxy-2-naphthoyl-CoA synthase | H+ + O-Succinylbenzoyl-CoA => 1,4-Dihydroxy-2-naphthoyl-CoA + H2O | cytoplasm | - | Klebsiella_michiganensis_MGH87__.RAST.CDS.5692 | -
naphthoate synthase | O-Succinylbenzoyl-CoA => CoA + 1,4-Dihydroxy-2-naphthoate | cytoplasm | 4.1.3.36 | Klebsiella_michiganensis_MGH87__.RAST.CDS.5692 | -
1,4-dihydroxy-2-naphthoate octaprenyltransferase | 1,4-Dihydroxy-2-naphthoate + H+ + all-trans-Octaprenyl diphosphate => 2-Demethylmenaquinol 8 + CO2 + Diphosphate | cytoplasm | 2.5.1.74 | - | -
S-adenosylmethione:2-demthylmenaquinole methyltransferase (menaquinone 8) | 2-Demethylmenaquinol 8 + S-Adenosyl-L-methionine => S-Adenosyl-L-homocysteine + H+ + Menaquinol 8 | cytoplasm | 2.1.1.163 | - | -

Genes: Klebsiella_michiganensis_MGH87__.RAST.CDS.643, Klebsiella_michiganensis_MGH87__.RAST.CDS.3041, Klebsiella_michiganensis_MGH87__.RAST.CDS.4449, Klebsiella_michiganensis_MGH87__.RAST.CDS.5692, Klebsiella_michiganensis_MGH87__.RAST.CDS.5665, Klebsiella_michiganensis_MGH87__.RAST.CDS.4450, Klebsiella_michiganensis_MGH87__.RAST.CDS.5695, Klebsiella_michiganensis_MGH87__.RAST.CDS.565, Klebsiella_michiganensis_MGH87__.RAST.CDS.4336, Klebsiella_michiganensis_MGH87__.RAST.CDS.4342, Klebsiella_michiganensis_MGH87__.RAST.CDS.2769, Klebsiella_michiganensis_MGH87__.RAST.CDS.5752, Klebsiella_michiganensis_MGH87__.RAST.CDS.5694, Klebsiella_michiganensis_MGH87__.RAST.CDS.5693, Klebsiella_michiganensis_MGH87__.RAST.CDS.5690, Klebsiella_michiganensis_MGH87__.RAST.CDS.5691

Subsystem: Ubiquinone and other terpenoid-quinone biosynthesis